Thiamine diphosphate biosynthesis in Cnuella takakiae

Class: Cofactor biosynthesis. Proteins placed by automatic annotation (unreviewed entries).

Sub-pathway: 4-methyl-5-(2-phosphoethyl)-thiazole from 5-(2-hydroxyethyl)-4-methylthiazole
Step 1 of 1: hydroxyethylthiazole kinase (EC 2.7.1.50). Genes: thiM (SAMN05444008_112147, A0A1M5EQL0)
  5-(2-hydroxyethyl)-4-methylthiazole + ATP = 4-methyl-5-(2-phosphooxyethyl)-thiazole + ADP + H(+) [RHEA:24212]

Sub-pathway: thiamine phosphate from 4-amino-2-methyl-5-diphosphomethylpyrimidine and 4-methyl-5-(2-phosphoethyl)-thiazole
Step 1 of 1: thiamine phosphate synthase (EC 2.5.1.3). Genes: thiE (SAMN05444008_112146, A0A1M5EQW0)
  2-[(2R,5Z)-2-carboxy-4-methylthiazol-5(2H)-ylidene]ethyl phosphate + 4-amino-2-methyl-5-(diphosphooxymethyl)pyrimidine + 2 H(+) = thiamine phosphate + CO2 + diphosphate [RHEA:47844]
  4-methyl-5-(2-phosphooxyethyl)-thiazole + 4-amino-2-methyl-5-(diphosphooxymethyl)pyrimidine + H(+) = thiamine phosphate + diphosphate [RHEA:22328]
  2-(2-carboxy-4-methylthiazol-5-yl)ethyl phosphate + 4-amino-2-methyl-5-(diphosphooxymethyl)pyrimidine + 2 H(+) = thiamine phosphate + CO2 + diphosphate [RHEA:47848]
Step 1 of 1: thiamine phosphate synthase (EC 2.5.1.3). Genes: thiE (SAMN05444008_12612, A0A1M5IWM3)
  2-(2-carboxy-4-methylthiazol-5-yl)ethyl phosphate + 4-amino-2-methyl-5-(diphosphooxymethyl)pyrimidine + 2 H(+) = thiamine phosphate + CO2 + diphosphate [RHEA:47848]
  4-methyl-5-(2-phosphooxyethyl)-thiazole + 4-amino-2-methyl-5-(diphosphooxymethyl)pyrimidine + H(+) = thiamine phosphate + diphosphate [RHEA:22328]
  2-[(2R,5Z)-2-carboxy-4-methylthiazol-5(2H)-ylidene]ethyl phosphate + 4-amino-2-methyl-5-(diphosphooxymethyl)pyrimidine + 2 H(+) = thiamine phosphate + CO2 + diphosphate [RHEA:47844]

Sub-pathway: thiamine diphosphate from thiamine phosphate
Step 1 of 1: thiamine-phosphate kinase (EC 2.7.4.16). Genes: thiL (SAMN05444008_11332, A0A1M5F4I8)
  thiamine phosphate + ATP = thiamine diphosphate + ADP [RHEA:15913]

Not placed at a step:
Member: thiazole synthase (EC 2.8.1.10). Genes: thiG (SAMN05444008_12611, A0A1M5IWB8)
  [ThiS sulfur-carrier protein]-C-terminal-Gly-aminoethanethioate + 2-iminoacetate + 1-deoxy-D-xylulose 5-phosphate = [ThiS sulfur-carrier protein]-C-terminal Gly-Gly + 2-[(2R,5Z)-2-carboxy-4-methylthiazol-5(2H)-ylidene]ethyl phosphate + 2 H2O + H(+) [RHEA:26297]
Member: aminopyrimidine aminohydrolase (EC 3.5.99.2). Genes: SAMN05444008_112144 (A0A1M5ER61)
  4-amino-5-aminomethyl-2-methylpyrimidine + H2O = 4-amino-5-hydroxymethyl-2-methylpyrimidine + NH4(+) [RHEA:31799]
  thiamine + H2O = 5-(2-hydroxyethyl)-4-methylthiazole + 4-amino-5-hydroxymethyl-2-methylpyrimidine + H(+) [RHEA:17509]
